L-proline biosynthesis I

Organism: Solanum melongena
Source: EggplantCyc enzyme list, placed on PMN pathways by enzyme name (computationally predicted pathway/genome database)

Reactions in order:
1. L-glutamate + ATP => γ-L-glutamyl 5-phosphate + ADP (EC 2.7.2.11; GLUTKIN-RXN)
   enzyme: glutamate 5-kinase, encoded by SME2.5_02759.1_G00004.1, SME2.5_06751.1_G00002.1
2. γ-L-glutamyl 5-phosphate + NADPH + H+ => L-glutamate 5-semialdehyde + phosphate + NADP+ (EC 1.2.1.41; GLUTSEMIALDEHYDROG-RXN)
   enzyme: glutamate-5-semialdehyde dehydrogenase, encoded by SME2.5_02759.1_G00004.1, SME2.5_06751.1_G00002.1
3. L-glutamate 5-semialdehyde <=> H+ + H2O + (S)-1-pyrroline-5-carboxylate (SPONTPRO-RXN; spontaneous)
4. (S)-1-pyrroline-5-carboxylate + NAD(P)H + 2 H+ => L-proline + NAD(P)+ (EC 1.5.1.2; PYRROLINECARBREDUCT-RXN)
   enzyme: pyrroline-5-carboxylate reductase, encoded by SME2.5_01976.1_G00007.1, SME2.5_24530.1_G00001.1

Genes (4): SME2.5_02759.1_G00004.1, SME2.5_06751.1_G00002.1, SME2.5_01976.1_G00007.1, SME2.5_24530.1_G00001.1

Identifier: PROSYN-PWY
Pathway class: L-proline Biosynthesis
Linked pathways: L-glutamate -> L-glutamate Biosynthesis
Evidence in the reference record: experimental
